GDP-alpha-D-mannose biosynthesis in Gossypium gossypioides

Class: Nucleotide-sugar biosynthesis. Proteins placed by automatic annotation (unreviewed entries).

Sub-pathway: alpha-D-mannose 1-phosphate from D-fructose 6-phosphate
Step 1 of 2: mannose-6-phosphate isomerase (EC 5.3.1.8). Genes: Gogos_014961 (A0A7J9C043), Gogos_005947 (A0A7J9C438)
  D-mannose 6-phosphate = D-fructose 6-phosphate [RHEA:12356]

Not placed at a step:
Other members. Genes: Gogos_003950 (A0A7J9CP09)
